Chorismate biosynthesis in Caldivirga maquilingensis IC-167

Class: Metabolic intermediate biosynthesis. Proteins placed by automatic annotation (unreviewed entries).

Sub-pathway: chorismate from D-erythrose 4-phosphate and phosphoenolpyruvate
Step 2 of 7: 3-dehydroquinate synthase (EC 4.2.3.4). Genes: aroB (Cmaq_0806, A8MCY5)
  7-phospho-2-dehydro-3-deoxy-D-arabino-heptonate = 3-dehydroquinate + phosphate [RHEA:21968]
Step 3 of 7: 3-dehydroquinate dehydratase (EC 4.2.1.10). Genes: aroD (Cmaq_1815, A8MB04)
  3-dehydroquinate = 3-dehydroshikimate + H2O [RHEA:21096]
Step 5 of 7: shikimate kinase (EC 2.7.1.71). Genes: aroK (Cmaq_1857, A8MB45)
  shikimate + ATP = 3-phosphoshikimate + ADP + H(+) [RHEA:13121]
